Phosphotransferase system (PTS) - Lachnoclostridium phytofermentans
KEGG pathway cpy02060
Organism: Lachnoclostridium phytofermentans (Prokaryotes > Bacteria > Clostridia > Lachnoclostridium)
Genes are placed on KEGG's reference pathway by orthology. The organism may not use every step.
Class: Environmental Information Processing > Membrane transport

[Interactions and regulation (reference wiring, genes placed by orthology)]
* Cphy_1770 [ptsI]/Cphy_3906 [ptsI] activates Cphy_1769 [ptsH]/Cphy_2300 [ptsH]/Cphy_3549 [ptsH] by phosphorylation.
* Cphy_1769 [ptsH]/Cphy_2300 [ptsH]/Cphy_3549 [ptsH] activates Cphy_2762 [crr] and Cphy_1768 [ptsG] by phosphorylation.
* Cphy_2762 [crr] is linked to D-Glucose 6-phosphate (relation type not given).
* Cphy_1768 [ptsG] is linked to D-Glucose 6-phosphate (relation type not given).
* Cphy_2762 [crr] is linked to Maltose 6'-phosphate/D-Glucose 6-phosphate (relation type not given).
* Cphy_2762 [crr] is linked to Arbutin 6-phosphate/Salicin 6-phosphate/6-Phospho-beta-D-glucosyl-(1,4)-D-glucose (relation type not given).
* Cphy_2762 [crr] is linked to N-Acetylmuramic acid 6-phosphate (relation type not given).
* Cphy_2762 [crr] is linked to alpha,alpha'-Trehalose 6-phosphate (relation type not given).
* D-Glucose is linked to Cphy_2762 [crr] (relation type not given).
* Cphy_3901 [fruK] is linked to beta-D-Fructose 1,6-bisphosphate (relation type not given).
* Maltose/D-Glucose is linked to Cphy_2762 [crr] (relation type not given).
* D-Glucose/D-Glucoside is linked to Cphy_1768 [ptsG] (relation type not given).
* Arbutin/Salicin/Cellobiose is linked to Cphy_2762 [crr] (relation type not given).
* alpha,alpha-Trehalose is linked to Cphy_2762 [crr] (relation type not given).
* N-Acetylmuramate is linked to Cphy_2762 [crr] (relation type not given).

[Genes]
* Cphy_1770: phosphoenolpyruvate-protein phosphotransferase [K08483; EC 2.7.3.9]
* Cphy_3906: phosphoenolpyruvate-protein phosphotransferase [K08483; EC 2.7.3.9]
* Cphy_1769: Phosphotransferase system, phosphocarrier protein HPr [K02784]
* Cphy_2300: Phosphotransferase system, phosphocarrier protein HPr [K02784]
* Cphy_3549: Phosphotransferase system, phosphocarrier protein HPr [K02784]
* Cphy_1768: PTS system, glucose subfamily, IIA subunit [K20118; EC 2.7.1.199]
* Cphy_2762: sugar-specific permease EIIA 1 domain [K02777; EC 2.7.1.-]
* Cphy_3901: 1-phosphofructokinase [K00882; EC 2.7.1.56]
